A KEGG organism pathway
Organism: Nocardia gipuzkoensis (Prokaryotes > Bacteria > Actinomycetota > Nocardia)
Genes are placed on KEGG's reference pathway by orthology. The organism may not use every step.
Only part of this genome's gene assignments is listed here.

Reaction sequence 1:
(1) CO2 + D-Ribulose 1,5-bisphosphate => 3-Phospho-D-glycerate. D-Ribulose 1,5-bisphosphate + CO2 + H2O <=> 2 3-Phospho-D-glycerate (R00024, EC 4.1.1.39). Catalysed by ribulose-bisphosphate carboxylase large chain: LTT66_30290; ribulose-bisphosphate carboxylase small chain: LTT66_30295.
(2) 3-Phospho-D-glycerate => 3-Phospho-D-glyceroyl phosphate. ATP + 3-Phospho-D-glycerate <=> ADP + 3-Phospho-D-glyceroyl phosphate (R01512, EC 2.7.2.3). Catalysed by phosphoglycerate kinase: LTT66_25885.
(3) 3-Phospho-D-glyceroyl phosphate => D-Glyceraldehyde 3-phosphate. D-Glyceraldehyde 3-phosphate + Orthophosphate + NAD+ <=> 3-Phospho-D-glyceroyl phosphate + NADH + H+ (R01061, EC 1.2.1.12). Catalysed by glyceraldehyde 3-phosphate dehydrogenase (phosphorylating): gap (LTT66_25880), LTT66_30595.
(4) D-Glyceraldehyde 3-phosphate <=> Glycerone phosphate (R01015, EC 5.3.1.1). Catalysed by triosephosphate isomerase (TIM): tpiA (LTT66_25890).
(5) D-Glyceraldehyde 3-phosphate + Glycerone phosphate => D-Fructose 1,6-bisphosphate. D-Fructose 1,6-bisphosphate <=> Glycerone phosphate + D-Glyceraldehyde 3-phosphate (R01068, EC 4.1.2.13). Catalysed by fructose-bisphosphate aldolase, class II: LTT66_09295, fbaA (LTT66_10100).
(6) D-Fructose 1,6-bisphosphate => D-Fructose 6-phosphate. D-Fructose 1,6-bisphosphate + H2O <=> D-Fructose 6-phosphate + Orthophosphate (R00762, EC 3.1.3.11). Catalysed by fructose-1,6-bisphosphatase I / sedoheptulose-1,7-bisphosphatase: LTT66_30305; fructose-1,6-bisphosphatase II: glpX (LTT66_18695).
(7) D-Fructose 6-phosphate + D-Glyceraldehyde 3-phosphate <=> D-Erythrose 4-phosphate + D-Xylulose 5-phosphate (R01067, EC 2.2.1.1). Catalysed by transketolase: tkt (LTT66_25975).
(8) D-Erythrose 4-phosphate + Glycerone phosphate => Sedoheptulose 1,7-bisphosphate. Sedoheptulose 1,7-bisphosphate <=> Glycerone phosphate + D-Erythrose 4-phosphate (R01829, EC 4.1.2.13). Catalysed by fructose-bisphosphate aldolase, class II: LTT66_09295, fbaA.
(9) From the product of step 7: D-Erythrose 4-phosphate + D-Fructose 6-phosphate => Sedoheptulose 7-phosphate + D-Glyceraldehyde 3-phosphate. Sedoheptulose 7-phosphate + D-Glyceraldehyde 3-phosphate <=> D-Erythrose 4-phosphate + D-Fructose 6-phosphate (R08575, EC 2.2.1.2). Catalysed by transaldolase: tal (LTT66_25970).
(10) From the product of step 8: Sedoheptulose 1,7-bisphosphate => Sedoheptulose 7-phosphate. Sedoheptulose 1,7-bisphosphate + H2O <=> Sedoheptulose 7-phosphate + Orthophosphate (R01845, EC 3.1.3.11, 3.1.3.37). Catalysed by fructose-1,6-bisphosphatase I / sedoheptulose-1,7-bisphosphatase: LTT66_30305.
(11) Sedoheptulose 7-phosphate + D-Glyceraldehyde 3-phosphate <=> D-Ribose 5-phosphate + D-Xylulose 5-phosphate (R01641, EC 2.2.1.1). Catalysed by transketolase: tkt.
(12) D-Ribose 5-phosphate <=> D-Ribulose 5-phosphate (R01056, EC 5.3.1.6). Catalysed by ribose 5-phosphate isomerase B: LTT66_04915, LTT66_09960.
(13) From the product of step 11: D-Xylulose 5-phosphate => D-Ribulose 5-phosphate. D-Ribulose 5-phosphate <=> D-Xylulose 5-phosphate (R01529, EC 5.1.3.1). Catalysed by ribulose-phosphate 3-epimerase: rpe (LTT66_25810).
(14) D-Ribulose 5-phosphate => D-Ribulose 1,5-bisphosphate. ATP + D-Ribulose 5-phosphate <=> ADP + D-Ribulose 1,5-bisphosphate (R01523, EC 2.7.1.19). Catalysed by phosphoribulokinase: LTT66_30310.

Reaction sequence 2:
(1) Phosphoenolpyruvate + CO2 => Oxaloacetate. Orthophosphate + Oxaloacetate <=> H2O + Phosphoenolpyruvate + CO2 (R00345, EC 4.1.1.31). Catalysed by phosphoenolpyruvate carboxylase: ppc (LTT66_01465).
(2) Oxaloacetate => (S)-Malate. (S)-Malate + NAD+ <=> Oxaloacetate + NADH + H+ (R00342, EC 1.1.1.37). Catalysed by malate dehydrogenase: LTT66_25315.

Further reactions:
Pyruvate => Phosphoenolpyruvate. ATP + Pyruvate + Orthophosphate <=> AMP + Phosphoenolpyruvate + Diphosphate (R00206, EC 2.7.9.1). Catalysed by pyruvate, orthophosphate dikinase: LTT66_28690.

The pathway described above: Carbon fixation in photosynthetic organisms - Nocardia gipuzkoensis
KEGG pathway ngp00710
Class: Metabolism > Energy metabolism

Modules complete in this genome:
CAM (Crassulacean acid metabolism), dark (M00168)
Reductive pentose phosphate cycle (Calvin cycle) (M00165)
